One subsystem of AGORA2 Paeniclostridium sordellii W2975, a genome-scale metabolic model of Paeniclostridium sordellii W2975, version 2.01: 6 reactions and 7 genes.
Reactions are grouped by the subsystem they have in other AGORA2 strains.

1. N-acetyl-L,L-diaminopimelate deacetylase, EC 3.5.1.47
   H2O + N6-Acetyl-LL-2,6-diaminoheptanedioate <-> LL-2,6-Diaminoheptanedioate + Acetate  (cytoplasm)
   Genes: Paeniclostridium_sordellii_W2975__.RAST.CDS.2825 or Paeniclostridium_sordellii_W2975__.RAST.CDS.1256 or Paeniclostridium_sordellii_W2975__.RAST.CDS.302

2. diaminopimelate epimerase, EC 5.1.1.7
   LL-2,6-Diaminoheptanedioate <-> meso-2,6-Diaminoheptanedioate  (cytoplasm)
   Genes: Paeniclostridium_sordellii_W2975__.RAST.CDS.1995

3. diaminopimelate decarboxylase, EC 4.1.1.20
   meso-2,6-Diaminoheptanedioate + H+ -> CO2 + L-lysine  (cytoplasm)
   Genes: Paeniclostridium_sordellii_W2975__.RAST.CDS.1824

4. Lysine 2,3-aminomutase (EC 5.4.3.2)
   L-lysine <-> (3S)-3,6-Diaminohexanoate  (cytoplasm)
   Genes: Paeniclostridium_sordellii_W2975__.RAST.CDS.2550

5. lysine decarboxylase, EC 4.1.1.18
   H+ + L-lysine -> 1,5-Diaminopentane + CO2  (cytoplasm)
   Genes: Paeniclostridium_sordellii_W2975__.RAST.CDS.1291

6. L-2-Amino-6-oxopimelate conversion to 2,3,4,5-Tetrahydrodipicolinate (spontaneous)
   L-2-Amino-6-oxopimelate -> H2O + H+ + 2,3,4,5-Tetrahydrodipicolinate  (cytoplasm)

Subsystem: Lysine metabolism